A KEGG organism pathway
Organism: Xenorhabdus poinarii (Prokaryotes > Bacteria > Enterobacteria > Xenorhabdus)
Projected from a reference pathway through KEGG orthologs, so not all of it need apply to this organism.

[Reactions]
  L-Arginine <=> D-Arginine (R00567, EC 5.1.1.10). Catalysed by amino-acid racemase: XPG1_3315.
  L-Alanine <=> D-Alanine (R00401, EC 5.1.1.1). Catalysed by alanine racemase: alr (XPG1_1624), alr (XPG1_3111).
  D-Alanine => D-Alanyl-D-alanine. ATP + 2 D-Alanine <=> ADP + Orthophosphate + D-Alanyl-D-alanine (R01150, EC 6.3.2.4). Catalysed by D-alanine-D-alanine ligase: ddl (XPG1_0682).
  L-Aspartate <=> D-Aspartate (R00491, EC 5.1.1.13). Catalysed by aspartate racemase: XPG1_1926.
  L-Glutamine <=> D-Glutamine (R00579, EC 5.1.1.10). Catalysed by amino-acid racemase: XPG1_3315.
  D-Glutamine => D-Glutamate. D-Glutamine + H2O <=> D-Glutamate + Ammonia (R01579, EC 3.5.1.2). Catalysed by glutaminase: glsA (XPG1_2547).
  D-Glutamate => UDP-N-acetylmuramoyl-L-alanyl-D-glutamate. ATP + UDP-N-acetylmuramoyl-L-alanine + D-Glutamate <=> ADP + Orthophosphate + UDP-N-acetylmuramoyl-L-alanyl-D-glutamate (R02783, EC 6.3.2.9). Catalysed by UDP-N-acetylmuramoylalanine--D-glutamate ligase: murD (XPG1_0678).
  L-Glutamate <=> D-Glutamate (R00260, EC 5.1.1.3). Catalysed by glutamate racemase: murI (XPG1_3561).
  L-Serine <=> D-Serine (R00589, EC 5.1.1.10). Catalysed by amino-acid racemase: XPG1_3315.
  L-Ornithine <=> D-Ornithine (R00672, EC 5.1.1.10). Catalysed by amino-acid racemase: XPG1_3315.
  D-Phenylalanine => Phenylpyruvate. D-Phenylalanine + H2O + Quinone <=> Phenylpyruvate + Ammonia + Hydroquinone (R01374, EC 1.4.5.1). Catalysed by D-amino-acid dehydrogenase: dadA (XPG1_1623).
  L-Cysteine <=> D-Cysteine (R00903, EC 5.1.1.10). Catalysed by amino-acid racemase: XPG1_3315.
  D-Cysteine => Pyruvate. D-Cysteine + H2O <=> Hydrogen sulfide + Ammonia + Pyruvate (R01874, EC 4.4.1.15). Catalysed by D-cysteine desulfhydrase: dcyD (XPG1_3368).
  LL-2,6-Diaminoheptanedioate <=> meso-2,6-Diaminoheptanedioate (R02735, EC 5.1.1.7). Catalysed by diaminopimelate epimerase: dapF (XPG1_3462).
  meso-2,6-Diaminoheptanedioate => L-Lysine. meso-2,6-Diaminoheptanedioate <=> L-Lysine + CO2 (R00451, EC 4.1.1.20). Catalysed by diaminopimelate decarboxylase: lysA (XPG1_2523).
  L-Lysine <=> D-Lysine (R00460, EC 5.1.1.10). Catalysed by amino-acid racemase: XPG1_3315.

[Compounds on the reference map, across all species]
Pyruvate; L-Glutamate; 2-Oxoglutarate; Oxaloacetate; Glycine; L-Alanine; L-Lysine; L-Aspartate; L-Arginine; L-Glutamine; L-Serine; L-Methionine; L-Ornithine; L-Phenylalanine; Acetaldehyde; L-Cysteine; D-Alanine; Putrescine; L-Histidine; L-Proline; Phenylpyruvate; L-Threonine; D-Glutamate; D-Aspartate; 5-Aminopentanoate; 2,5-Dioxopentanoate; D-Ornithine; N-Acetyl-L-glutamate; LL-2,6-Diaminoheptanedioate; meso-2,6-Diaminoheptanedioate; UDP-N-acetylmuramoyl-L-alanyl-D-glutamate; D-Lysine; D-Serine; D-Proline; D-Arginine; D-Cysteine; D-Glutamine; D-Threonine; D-Methionine; D-Alanyl-D-alanine; 5-Amino-2-oxopentanoic acid; Hydroxyproline; 4-Methylthio-2-oxobutanoic acid; Bacitracin; Cadaverine; D-Lombricine; 5-Oxo-D-proline; D-Phenylalanine; N-Phospho-D-lombricine; 6-Amino-2-oxohexanoate; 2-Amino-4-oxopentanoic acid; cis-4-Hydroxy-D-proline; 1-Pyrroline-2-carboxylate; 5-Guanidino-2-oxopentanoate; 5-D-Glutamyl-D-glutamyl-peptide; (2R,4S)-2,4-Diaminopentanoate; O-D-Alanyl-poly(ribitol phosphate); 1-Pyrroline-4-hydroxy-2-carboxylate; D-Alanyl-alanyl-poly(glycerolphosphate); (2R,5S)-2,5-Diaminohexanoate; N-Acetyl-D-phenylalanine; 2-Amino-5-oxohexanoate; Linatine; 2-Oxo-4-hydroxy-5-aminovalerate; Pyrrole-2-carboxylate; D-Histidine; Staphylopine; (2S)-2-Amino-4-{[(1R)-1-carboxy-2-(1H-imidazol-4-yl)ethyl]amino}butanoate; N-Acetyl-D-glutamate

Name of this pathway: D-Amino acid metabolism - Xenorhabdus poinarii
KEGG pathway xpo00470
Class: Metabolism > Metabolism of other amino acids

[Related pathways]
  Glycolysis / Gluconeogenesis; Citrate cycle (TCA cycle); Alanine, aspartate and glutamate metabolism; Glycine, serine and threonine metabolism; Cysteine and methionine metabolism; Lysine biosynthesis; Lysine degradation; Arginine and proline metabolism; Histidine metabolism; Phenylalanine metabolism; Peptidoglycan biosynthesis; Pyruvate metabolism
